1-deoxy-D-xylulose 5-phosphate biosynthesis in Pseudooceanicola marinus

Class: Metabolic intermediate biosynthesis. Proteins placed by automatic annotation (unreviewed entries).

Sub-pathway: 1-deoxy-D-xylulose 5-phosphate from D-glyceraldehyde 3-phosphate and pyruvate
Step 1 of 1: 1-deoxy-D-xylulose-5-phosphate synthase (EC 2.2.1.7). Genes: dxs_2 (PSM7751_03631, A0A1X7A383)
  D-glyceraldehyde 3-phosphate + pyruvate + H(+) = 1-deoxy-D-xylulose 5-phosphate + CO2 [RHEA:12605]
